Protein biosynthesis > ribosome biogenesis > rRNA biosynthesis > post-transcriptional rRNA modification > methylation > C/D small nucleolar ribonucleoprotein (snoRNP) rRNA methylation complex > methyltransferase component Nop1/fibrillarin
Miscanthus sinensis, MapMan bin assignment (PLAZA 5.0)

Identifier: 17.1.1.2.1.5.1
Parent bin: Protein biosynthesis > ribosome biogenesis > rRNA biosynthesis > post-transcriptional rRNA modification > methylation > C/D small nucleolar ribonucleoprotein (snoRNP) rRNA methylation complex

Genes assigned to this bin (1):
- Misin07G547000
